One subsystem of AGORA2 Salinibacterium amurskyense DSM 16400, a genome-scale metabolic model of Salinibacterium amurskyense DSM 16400, version 2.01: 18 reactions and 6 genes.

1. Hydrolysis of L-alanyl-L-aspartate, EC 3.4.11.23
   L-alanyl-L-aspartate + H2O <-> L-alanine + L-aspartate  (cytosol)
   Genes: (CLV85_RS11755 or CLV85_RS07175 or CLV85_RS05655) or CLV85_RS07250 or CLV85_RS02420 or CLV85_RS06270
   MetaNetX MNXR63966

2. Hydrolysis of L-alanyl-L-glutamine, EC 3.4.11.23
   L-alanyl-L-glutamine + H2O <-> L-alanine + L-glutamine  (cytosol)
   Genes: (CLV85_RS05655 or CLV85_RS07175 or CLV85_RS11755) or CLV85_RS07250 or CLV85_RS02420 or CLV85_RS06270
   MetaNetX MNXR63967

3. Hydrolysis of L-alanyl-L-glutamate, EC 3.4.11.23
   L-alanyl-L-glutamate + H2O <-> L-alanine + L-glutamate  (cytosol)
   Genes: (CLV85_RS11755 or CLV85_RS07175 or CLV85_RS05655) or CLV85_RS07250 or CLV85_RS02420 or CLV85_RS06270
   MetaNetX MNXR46338

4. Hydrolysis of L-alanylglycine, EC 3.4.11.23
   L-alanylglycine + H2O <-> L-alanine + Glycine  (cytosol)
   Genes: (CLV85_RS05655 or CLV85_RS07175 or CLV85_RS11755) or CLV85_RS07250 or CLV85_RS02420 or CLV85_RS06270
   MetaNetX MNXR63968

5. Hydrolysis of L-alanyl-L-histidine, EC 3.4.11.23
   L-alanyl-L-histidine + H2O <-> L-alanine + L-histidine  (cytosol)
   Genes: (CLV85_RS05655 or CLV85_RS07175 or CLV85_RS11755) or CLV85_RS07250 or CLV85_RS02420 or CLV85_RS06270
   MetaNetX MNXR63969

6. Hydrolysis of L-alanyl-L-leucine, EC 3.4.11.23
   L-alanyl-L-leucine + H2O <-> L-alanine + L-leucine  (cytosol)
   Genes: (CLV85_RS11755 or CLV85_RS07175 or CLV85_RS05655) or CLV85_RS07250 or CLV85_RS02420 or CLV85_RS06270
   MetaNetX MNXR14387

7. Hydrolysis of L-alanyl-L-threonine, EC 3.4.11.23
   L-alanyl-L-threonine + H2O <-> L-alanine + L-threonine  (cytosol)
   Genes: (CLV85_RS11755 or CLV85_RS07175 or CLV85_RS05655) or CLV85_RS07250 or CLV85_RS02420 or CLV85_RS06270
   MetaNetX MNXR80879

8. Hydrolysis of L-methionyl-L-alanine, EC 3.4.11.23
   H2O + L-methionyl-L-alanine <-> L-alanine + L-methionine  (cytosol)
   Genes: (CLV85_RS05655 or CLV85_RS07175 or CLV85_RS11755) or CLV85_RS07250 or CLV85_RS02420 or CLV85_RS06270
   MetaNetX MNXR80876

9. Hydrolysis of Glycyl-L-methionine, EC 3.4.11.23
   Glycyl-L-methionine + H2O <-> Glycine + L-methionine  (cytosol)
   Genes: (CLV85_RS05655 or CLV85_RS11755 or CLV85_RS07175) or CLV85_RS07250 or CLV85_RS02420 or CLV85_RS06270
   MetaNetX MNXR63965

10. Hydrolysis of Glycyl-L-asparagine, EC 3.4.11.23
   Glycyl-L-asparagine + H2O <-> L-asparagine + Glycine  (cytosol)
   Genes: (CLV85_RS05655 or CLV85_RS11755 or CLV85_RS07175) or CLV85_RS07250 or CLV85_RS02420 or CLV85_RS06270
   MetaNetX MNXR63971

11. Hydrolysis of Glycyl-L-aspartate, EC 3.4.11.23
   Glycyl-L-aspartate + H2O <-> L-aspartate + Glycine  (cytosol)
   Genes: (CLV85_RS05655 or CLV85_RS07175 or CLV85_RS11755) or CLV85_RS07250 or CLV85_RS02420 or CLV85_RS06270
   MetaNetX MNXR63975

12. Hydrolysis of Glycyl-L-glutamine, EC 3.4.11.23
   Glycyl-L-glutamine + H2O <-> L-glutamine + Glycine  (cytosol)
   Genes: (CLV85_RS07175 or CLV85_RS11755 or CLV85_RS05655) or CLV85_RS07250 or CLV85_RS02420 or CLV85_RS06270
   MetaNetX MNXR63972

13. Hydrolysis of Glycyl-L-glutamate, EC 3.4.11.23
   Glycyl-L-glutamate + H2O <-> L-glutamate + Glycine  (cytosol)
   Genes: (CLV85_RS05655 or CLV85_RS07175 or CLV85_RS11755) or CLV85_RS07250 or CLV85_RS02420 or CLV85_RS06270
   MetaNetX MNXR63973

14. Hydrolysis of Glycylleucine, EC 3.4.11.2
   Glycylleucine + H2O <-> Glycine + L-leucine  (cytosol)
   Genes: (CLV85_RS05655 or CLV85_RS07175 or CLV85_RS11755) or CLV85_RS07250 or CLV85_RS02420 or CLV85_RS06270
   MetaNetX MNXR100349

15. Hydrolysis of Glycylphenylalanine, EC 3.4.11.2
   Glycylphenylalanine + H2O <-> Glycine + L-phenylalanine  (cytosol)
   Genes: (CLV85_RS05655 or CLV85_RS11755 or CLV85_RS07175) or CLV85_RS07250 or CLV85_RS02420 or CLV85_RS06270
   MetaNetX MNXR100357

16. Hydrolysis of Prolylglycine, EC 3.4.13.18
   Glycylproline + H2O <-> Glycine + L-proline  (cytosol)
   Genes: (CLV85_RS07175 or CLV85_RS11755 or CLV85_RS05655) or CLV85_RS07250 or CLV85_RS02420 or CLV85_RS06270
   MetaNetX MNXR100360

17. Hydrolysis of Glycyl-L-tyrosine, EC 3.4.11.23
   Glycyl-L-tyrosine + H2O <-> Glycine + L-tyrosine  (cytosol)
   Genes: (CLV85_RS05655 or CLV85_RS11755 or CLV85_RS07175) or CLV85_RS07250 or CLV85_RS02420 or CLV85_RS06270
   MetaNetX MNXR29607

18. Gly-Cys aminopeptidase
   Gly-Cys + H2O -> L-cysteine + Glycine  (cytosol)
   Genes: (CLV85_RS05655 or CLV85_RS07175 or CLV85_RS11755) or CLV85_RS07250 or CLV85_RS02420 or CLV85_RS06270
   MetaNetX MNXR29604

Genes: CLV85_RS11755, CLV85_RS07175, CLV85_RS05655, CLV85_RS07250, CLV85_RS02420, CLV85_RS06270

Subsystem: Peptide metabolism